Organism: Dioscorea dumetorum
Source: MapMan bin assignment (PLAZA 5.0)

Genes assigned to this bin (90):
DDU002G0153, DDU002G0254, DDU002G0552, DDU012G0002, DDU017G0020, DDU017G0023, DDU039G0004, DDU040G0012, DDU041G0002, DDU049G0091, DDU049G0270, DDU051G0023, DDU052G0006, DDU102G0234, DDU102G0262, DDU115G0011, DDU158G0010, DDU160G0007, DDU204G0003, DDU204G0010, DDU206G0013, DDU211G0010, DDU213G0006, DDU236G0005, DDU256G0057,
DDU256G0618, DDU256G0625, DDU272G0511, DDU274G0195, DDU274G0563, DDU303G0004, DDU330G0021, DDU358G0021, DDU358G0024, DDU366G0022, DDU389G0014, DDU405G0014, DDU407G0030, DDU407G0297, DDU423G0032, DDU430G0071, DDU433G0008, DDU444G0083, DDU467G0001, DDU468G0018, DDU475G0018, DDU477G0145, DDU482G0010, DDU482G0072, DDU486G0104,
DDU494G0005, DDU500G0205, DDU500G0346, DDU508G0007, DDU509G0040, DDU509G0045, DDU509G0080, DDU512G0131, DDU521G0157, DDU524G0376, DDU539G0052, DDU544G0021, DDU550G0648, DDU556G0762, DDU556G0996, DDU556G1123, DDU556G1136, DDU588G0002, DDU588G0018, DDU590G0013, DDU590G0018, DDU606G0098, DDU607G0013, DDU609G0010, DDU611G0032,
DDU613G0169, DDU613G0293, DDU634G0019, DDU637G0041, DDU643G0038, DDU643G0147, DDU660G0003, DDU689G0179, DDU689G0197, DDU693G0326, DDU693G0435, DDU744G0011, DDU801G0274, DDU822G0010, DDU834G0013

MapMan bin: RNA biosynthesis > transcriptional regulation > AP2/ERF  transcription factor superfamily > transcription factor (ERF)
Identifier: 15.5.7.1
Parent bin: RNA biosynthesis > transcriptional regulation > AP2/ERF  transcription factor superfamily
